Organism: Echinococcus multilocularis. Proteins placed by automatic annotation (unreviewed entries).

Member: L-serine-phosphatidylethanolamine phosphatidyltransferase (EC 2.7.8.29). Genes: EmuJ_000340600 (A0A068Y2I9)
  a 1,2-diacyl-sn-glycero-3-phosphoethanolamine + L-serine = a 1,2-diacyl-sn-glycero-3-phospho-L-serine + ethanolamine [RHEA:27606]

Pathway: phosphatidylserine biosynthesis (phospholipid metabolism) in Echinococcus multilocularis.
